S-adenosyl-L-methionine biosynthesis in Xiphophorus couchianus

Class: Amino-acid biosynthesis. Proteins placed by automatic annotation (unreviewed entries).

Sub-pathway: S-adenosyl-L-methionine from L-methionine
Step 1 of 1: methionine adenosyltransferase (EC 2.5.1.6). Genes: ENSXCOG00000004618.1 (A0A3B5L0V6), ENSXCOG00000012617.1 (A0A3B5LZY7), ENSXCOG00000017410.1 (A0A3B5MI58), ENSXCOG00000017636.1 (A0A3B5MIM5)
  L-methionine + ATP + H2O = S-adenosyl-L-methionine + phosphate + diphosphate [RHEA:21080]

Not placed at a step:
Other members. Genes: ENSXCOG00000017987.1 (A0A3B5MSC2)
